A KEGG organism pathway
Organism: Anseongella ginsenosidimutans (Prokaryotes > Bacteria > Bacteroidota > Anseongella)
Genes are placed on KEGG's reference pathway by orthology. The organism may not use every step.

Reactions:
  L-Selenocysteine => L-Alanine + Hydrogen selenide. L-Selenocysteine + Reduced acceptor <=> Hydrogen selenide + L-Alanine + Acceptor (R03599, EC 4.4.1.16). Catalysed by cysteine desulfurase / selenocysteine lyase: FRZ59_13875.
  Selenate => Adenylyl selenate. ATP + Selenate <=> Diphosphate + Adenylyl selenate (R04929, EC 2.7.7.4). Catalysed by sulfate adenylyltransferase subunit 2: cysD (FRZ59_07335).
  Se-Methyl-L-selenocysteine => Methaneselenol. Se-Methyl-L-selenocysteine + H2O <=> Pyruvate + Ammonia + Methaneselenol (R09366, EC 4.4.1.1). Catalysed by cystathionine gamma-lyase: FRZ59_14695.
  L-Selenocysteine => L-Selenocystathionine. O-Phosphorylhomoserine + L-Selenocysteine <=> L-Selenocystathionine + Orthophosphate (R04944, EC 2.5.1.48). Catalysed by cystathionine gamma-synthase: FRZ59_13910.
  Selenohomocysteine => L-Selenomethionine. Selenohomocysteine + 5-Methyltetrahydropteroyltri-L-glutamate <=> L-Selenomethionine + Tetrahydropteroyltri-L-glutamate (R09365, EC 2.1.1.13, 2.1.1.14). Catalysed by 5-methyltetrahydrofolate--homocysteine methyltransferase: metH (FRZ59_07655); 5-methyltetrahydropteroyltriglutamate--homocysteine methyltransferase: metE (FRZ59_13915).
  L-Selenomethionine => Methaneselenol. L-Selenomethionine + H2O <=> Methaneselenol + Ammonia + 2-Oxobutanoate (R04770, EC 4.4.1.1). Catalysed by cystathionine gamma-lyase: FRZ59_14695.
  L-Selenomethionine => Selenomethionyl-tRNA(Met). ATP + L-Selenomethionine + tRNA(Met) <=> AMP + Diphosphate + Selenomethionyl-tRNA(Met) (R04773, EC 6.1.1.10). Catalysed by methionyl-tRNA synthetase: metG (FRZ59_04720).
  L-Selenocysteine => L-Selenocystathionine. O-Succinyl-L-homoserine + L-Selenocysteine <=> L-Selenocystathionine + Succinate (R04946, EC 2.5.1.48). Catalysed by cystathionine gamma-synthase: FRZ59_13910.
  Selenite => Hydrogen selenide. Hydrogen selenide + 3 NADP+ + 3 H2O <=> Selenite + 3 NADPH + 5 H+ (R03596, EC 1.8.1.9). Catalysed by thioredoxin reductase (NADPH): trxB (FRZ59_12920).
  Methylselenic acid => Methaneselenol. 2 NADPH + 2 H+ + Methylselenic acid <=> 2 NADP+ + 2 H2O + Methaneselenol (R09372, EC 1.8.1.9). Catalysed by thioredoxin reductase (NADPH): trxB.

The pathway described above: Selenocompound metabolism - Anseongella ginsenosidimutans
KEGG pathway agd00450
Class: Metabolism > Metabolism of other amino acids
